A KEGG organism pathway
Organism: Paenibacillus hunanensis (Prokaryotes > Bacteria > Bacilli > Paenibacillus)
The steps and any description are KEGG's general ones. This genome's genes are matched to them by orthology.

Reaction sequence 1:
Step 1: L-Glutamyl-tRNA(Glu) => (S)-4-Amino-5-oxopentanoate. L-Glutamyl-tRNA(Glu) + NADPH + H+ <=> (S)-4-Amino-5-oxopentanoate + tRNA(Glu) + NADP+ (R04109, EC 1.2.1.70). Catalysed by glutamyl-tRNA reductase: hemA (SK066_05920).
Step 2: (S)-4-Amino-5-oxopentanoate => 5-Aminolevulinate. 5-Aminolevulinate <=> (S)-4-Amino-5-oxopentanoate (R02272, EC 5.4.3.8). Catalysed by glutamate-1-semialdehyde 2,1-aminomutase: hemL (SK066_05950), SK066_20725.
Step 3: 5-Aminolevulinate => Porphobilinogen. 2 5-Aminolevulinate <=> Porphobilinogen + 2 H2O (R00036, EC 4.2.1.24). Catalysed by porphobilinogen synthase: hemB (SK066_05945).
Step 4: Porphobilinogen => Hydroxymethylbilane. 4 Porphobilinogen + H2O <=> Hydroxymethylbilane + 4 Ammonia (R00084, EC 2.5.1.61). Catalysed by hydroxymethylbilane synthase: hemC (SK066_05935).
Step 5: Hydroxymethylbilane => Uroporphyrinogen III. Hydroxymethylbilane <=> Uroporphyrinogen III + H2O (R03165, EC 4.2.1.75). Catalysed by uroporphyrinogen-III synthase: SK066_12680; uroporphyrinogen III methyltransferase / synthase: cobA (SK066_05940).
Step 6: Uroporphyrinogen III => Coproporphyrinogen III. Uroporphyrinogen III <=> Coproporphyrinogen III + 4 CO2 (R03197, EC 4.1.1.37). Catalysed by uroporphyrinogen decarboxylase: hemE (SK066_15695).
Step 7: Coproporphyrinogen III => Coproporphyrin III. Coproporphyrinogen III + 3 Oxygen <=> Coproporphyrin III + 3 Hydrogen peroxide (R04178, EC 1.3.3.15). Catalysed by protoporphyrinogen/coproporphyrinogen III oxidase: hemG (SK066_15685).
Step 8: Coproporphyrin III => Fe-coproporphyrin III. Fe-coproporphyrin III + 2 H+ <=> Coproporphyrin III + Fe2+ (R11329, EC 4.99.1.9). Catalysed by protoporphyrin/coproporphyrin ferrochelatase: hemH (SK066_15690).
Step 9: Fe-coproporphyrin III => Heme. Fe-coproporphyrin III + 2 Hydrogen peroxide <=> Heme + 2 CO2 + 4 H2O (R11522, EC 1.3.98.5). Catalysed by hydrogen peroxide-dependent heme synthase: hemQ (SK066_05190).

Reaction sequence 2:
Step 1: L-Glutamyl-tRNA(Glu) => (S)-4-Amino-5-oxopentanoate. Reaction R04109 (hemA), as in step 1 of reaction sequence 1.
Step 2: (S)-4-Amino-5-oxopentanoate => 5-Aminolevulinate. Reaction R02272 (hemL, SK066_20725), as in step 2 of reaction sequence 1.
Step 3: 5-Aminolevulinate => Porphobilinogen. Reaction R00036 (hemB), as in step 3 of reaction sequence 1.
Step 4: Porphobilinogen => Hydroxymethylbilane. Reaction R00084 (hemC), as in step 4 of reaction sequence 1.
Step 5: Hydroxymethylbilane => Uroporphyrinogen III. Reaction R03165 (SK066_12680, cobA), as in step 5 of reaction sequence 1.
Step 6: Uroporphyrinogen III => Precorrin 2. 2 S-Adenosyl-L-methionine + Uroporphyrinogen III <=> 2 S-Adenosyl-L-homocysteine + Precorrin 2 (R03194, EC 2.1.1.107). Catalysed by uroporphyrin-III C-methyltransferase: cobA (SK066_02335); uroporphyrinogen III methyltransferase / synthase: cobA.
Step 7: Precorrin 2 => Sirohydrochlorin. Precorrin 2 + NAD+ <=> Sirohydrochlorin + NADH + H+ (R03947, EC 1.3.1.76). Catalysed by precorrin-2 dehydrogenase: SK066_05930.
Step 8: Sirohydrochlorin => Siroheme. Siroheme + 2 H+ <=> Fe2+ + Sirohydrochlorin (R02864, EC 4.99.1.4). Catalysed by sirohydrochlorin ferrochelatase: SK066_04260.

Reaction sequence 3 (genes listed for only part of it):
Step 1: L-Glutamate => L-Glutamyl-tRNA(Glu). Reaction R05578. No gene is listed for this step.
Step 2: L-Glutamyl-tRNA(Glu) => (S)-4-Amino-5-oxopentanoate. Reaction R04109 (hemA), as in step 1 of reaction sequence 1.
Step 3: (S)-4-Amino-5-oxopentanoate => 5-Aminolevulinate. Reaction R02272 (hemL, SK066_20725), as in step 2 of reaction sequence 1.
Step 4: 5-Aminolevulinate => Porphobilinogen. Reaction R00036 (hemB), as in step 3 of reaction sequence 1.
Step 5: Porphobilinogen => Hydroxymethylbilane. Reaction R00084 (hemC), as in step 4 of reaction sequence 1.
Step 6: Hydroxymethylbilane => Uroporphyrinogen III. Reaction R03165 (SK066_12680, cobA), as in step 5 of reaction sequence 1.
Step 7: Uroporphyrinogen III => Coproporphyrinogen III. Reaction R03197 (hemE), as in step 6 of reaction sequence 1.
Step 8: Coproporphyrinogen III => Protoporphyrinogen IX. Coproporphyrinogen III + 2 S-Adenosyl-L-methionine <=> Protoporphyrinogen IX + 2 CO2 + 2 L-Methionine + 2 5'-Deoxyadenosine (R06895, EC 1.3.98.3). Catalysed by oxygen-independent coproporphyrinogen III oxidase: SK066_05830.
Step 9: Protoporphyrinogen IX => Protoporphyrin. Protoporphyrinogen IX + 3 Oxygen <=> Protoporphyrin + 3 Hydrogen peroxide (R03222, EC 1.3.3.4). Catalysed by protoporphyrinogen/coproporphyrinogen III oxidase: hemG.
Step 10: Protoporphyrin => Heme. Protoporphyrin + Fe2+ <=> Heme + 2 H+ (R00310, EC 4.98.1.1). Catalysed by protoporphyrin/coproporphyrin ferrochelatase: hemH.

Further reactions:
Cob(II)yrinate a,c diamide => Adenosyl cobyrinate a,c diamide. 2 ATP + 2 Cob(II)yrinate a,c diamide + [Reduced NADPH---hemoprotein reductase] <=> 2 Triphosphate + 2 Adenosyl cobyrinate a,c diamide + [Oxidized NADPH---hemoprotein reductase] (R12184, EC 2.5.1.17). Catalysed by cob(I)alamin adenosyltransferase: SK066_16630.
Cob(I)yrinate a,c diamide => Adenosyl cobyrinate a,c diamide. Cob(I)yrinate a,c diamide + ATP <=> Adenosyl cobyrinate a,c diamide + Triphosphate (R05220, EC 2.5.1.17). Catalysed by cob(I)alamin adenosyltransferase: SK066_16630.
Uroporphyrinogen I => Coproporphyrinogen I. Uroporphyrinogen I <=> Coproporphyrinogen I + 4 CO2 (R04972, EC 4.1.1.37). Catalysed by uroporphyrinogen decarboxylase: hemE.
Heme => Heme O. Heme + H2O + trans,trans-Farnesyl diphosphate <=> Heme O + Diphosphate (R07411, EC 2.5.1.141). Catalysed by heme o synthase: cyoE (SK066_11360), cyoE (SK066_05000).
Heme O => Heme A. Heme O + H2O + 2 Acceptor <=> Heme A + 2 Reduced acceptor (R07412, EC 1.17.99.9). Catalysed by heme a synthase: SK066_05070.
Heme => 5-Oxo-delta-bilirubin + Fe2+. Heme + 5 Reduced acceptor + 4 Oxygen <=> 5-Oxo-delta-bilirubin + Fe2+ + Formaldehyde + 5 Acceptor + 4 H2O (R10468, EC 1.14.99.48). Catalysed by heme oxygenase (staphylobilin-producing): SK066_09840, SK066_19690.
Cob(I)alamin => Cobamide coenzyme. ATP + Cob(I)alamin <=> Triphosphate + Cobamide coenzyme (R01492, EC 2.5.1.17). Catalysed by cob(I)alamin adenosyltransferase: SK066_16630.
Cobinamide => Adenosyl cobinamide. ATP + Cobinamide <=> Triphosphate + Adenosyl cobinamide (R07268, EC 2.5.1.17). Catalysed by cob(I)alamin adenosyltransferase: SK066_16630.

This pathway is Porphyrin metabolism - Paenibacillus hunanensis.
KEGG pathway phk00860
Class: Metabolism > Metabolism of cofactors and vitamins

Porphyrins are a group of chemical compounds with the backbone ring structure consisting of four linked pyrrole units. Metal complexes of porphyrins, as well as those of corrinoids with the one-carbon shorter ring structure, play important biological roles. They include iron-containing heme, magnesium-containing chlorophyll, nickel-containing coenzyme F430 and cobalt-containing cobamide (such as vitamin B12 coenzyme) as shown in this map.

Modules complete in this genome:
Siroheme biosynthesis, glutamyl-tRNA => siroheme (M00846)
Heme biosynthesis, bacteria, glutamyl-tRNA => coproporphyrin III => heme (M00926)
